Hormone signaling, transport, and metabolism

Organism: Selaginella moellendorffii
Source: Plant Reactome R-SMO-2744341

Inferred computationally, by protein orthology, from the curated rice pathway; names of forms and residue numbers follow that pathway's proteins.

Parent pathway: Metabolism and regulation
Child pathways:
- Strigolactone biosynthesis (followed by: Strigolactone signaling)
- Strigolactone signaling
- IAA biosynthesis I
- IAA biosynthesis II
- Brassinosteroid biosynthesis II
- Cytokinins-O-glucoside biosynthesis
- Jasmonic acid biosynthesis
- Jasmonic acid signaling
- GA12 biosynthesis
- Gibberellin biosynthesis I (non C-3, non C-13 hydroxylation)
- Gibberellin biosynthesis II (early C-3 hydroxylation)
- Gibberellin biosynthesis III (early C-13 hydroxylation)
- ABA biosynthesis and mediated signaling
- Abscisic acid homeostasis
- Ethylene biosynthesis and signaling
- Brassinosteroid signaling
- Gibberellin signaling
- Salicylic acid signaling
- Auxin signalling
- Auxin transport

Participating genes (sub-pathways included) (209): ABI1A-1, ABI1A-2, ABI1B-2, ABI1C-1, AO1-2, AO1B-2, AO2-1, AO2-2, BEH1-1, BEH1-2, BEH2-1, BEH2-2, CYP701C2, CYP711A17, CYP88E1, CYP88E2, CYP88F1, DET2A-1, DET2A-2, DET2B-1, DET2B-2, FYPP-2, GID1a-2, GID1b-2, GSK1-1, GSK2-1, HDA19-1, IAA3-1, IAA3-2, LOC9629300, LOC9629756, LOC9630123, LOC9630165, LOC9630485, LOC9630624, LOC9630715, LOC9630809, LOC9631130, LOC9631173, LOC9631175, LOC9631420, LOC9631423, LOC9631548, LOC9631604, LOC9631636, LOC9631762, LOC9631806, LOC9631879, LOC9631994, LOC9632249, LOC9632419, LOC9632511, LOC9632528, LOC9632611, LOC9632729, LOC9632805, LOC9632808, LOC9633070, LOC9633156, LOC9633240, LOC9633498, LOC9633593, LOC9633673, LOC9633766, LOC9633881, LOC9634656, LOC9634695, LOC9634716, LOC9634739, LOC9634894, LOC9634940, LOC9635086, LOC9635198, LOC9635772, LOC9635999, LOC9636084, LOC9636088, LOC9636241, LOC9636554, LOC9636842, LOC9637591, LOC9638157, LOC9638262, LOC9638350, LOC9638638, LOC9639371, LOC9639376, LOC9639567, LOC9639812, LOC9639938, LOC9640269, LOC9641293, LOC9641316, LOC9641402, LOC9641517, LOC9641555, LOC9641636, LOC9641792, LOC9642066, LOC9642213, LOC9642226, LOC9642260, LOC9643108, LOC9643266, LOC9643315, LOC9643773, LOC9644535, LOC9644735, LOC9644917, LOC9645824, LOC9645829, LOC9645908, LOC9647139, LOC9647299, LOC9647503, LOC9647569, LOC9648062, LOC9648109, LOC9648219, LOC9648299, LOC9648771, LOC9649083, LOC9649147, LOC9649352, LOC9649541, LOC9649581, LOC9649789, LOC9650007, LOC9650405, LOC9651817, LOC9652218, LOC9652361, LOC9652617, LOC9652668, LOC9652933, LOC9653132, LOC9653336, LOC9653434, LOC9653889, LOC9653919, LOC9654594, LOC9655580, LOC9655799, LOC9655917, LOC9655921, LOC9656468, LOC9656776, LOC9657648, LOC9658335, LOC9658525, LOC9658997, LOC9659247, LOC9659390, LOC9659639, LOC9659964, LOC9660088, LOC9660301, LOC9660316, LOC9660400, LOC9660649, LOC9660958, LOC9661001, LOC9661039, LOC9661904, LOC9661905, LOC9662089, LOC9662552, LOC9662729, LOC9662976, LOC9663367, MAX1-2, MAX2-1, MAX2-2, MAX4-1, MAX4-2, MPK4-2, OST2-1, OST2-2, PIN1-1, PIN4-1, PIN5-2, PPX-1, Rop1-1, Rop2-1_2, Rop2-2, SELMODRAFT_102495, SELMODRAFT_106831, SELMODRAFT_129262, SELMODRAFT_132655, SELMODRAFT_174168, SELMODRAFT_34346, SELMODRAFT_448198, SELMODRAFT_449303, SELMODRAFT_65458, TGA_g2, TIR1A-1, TIR1A-2, TIR1B-1, TIR1B-2, TPLa-1, TPLb-1, TPLb-2, TYDC4A, YUC1-1, YUC1-2, YUC2, YUC2-2, YUC3-1, YUC3-2